L-histidine degradation into L-glutamate in Amnibacterium flavum

Class: Amino-acid degradation. Proteins placed by automatic annotation (unreviewed entries).

Sub-pathway: N-formimidoyl-L-glutamate from L-histidine
Step 1 of 3: histidine ammonia-lyase (EC 4.3.1.3). Genes: hutH (DDQ50_13935, A0A2V1HUX9)
  L-histidine = trans-urocanate + NH4(+) [RHEA:21232]
Step 2 of 3: urocanate hydratase (EC 4.2.1.49). Genes: hutU (DDQ50_13930, A0A2V1HUQ6)
  4-imidazolone-5-propanoate = trans-urocanate + H2O [RHEA:13101]
Step 3 of 3: imidazolonepropionase (EC 3.5.2.7). Genes: hutI (DDQ50_13915, A0A2V1HWC4)
  4-imidazolone-5-propanoate + H2O = N-formimidoyl-L-glutamate [RHEA:23660]
